L-histidine biosynthesis in Aquisalimonas asiatica

Class: Amino-acid biosynthesis. Proteins placed by automatic annotation (unreviewed entries).

Sub-pathway: L-histidine from 5-phospho-alpha-D-ribose 1-diphosphate
Step 1 of 9: ATP phosphoribosyltransferase (EC 2.4.2.17). Genes: hisG (SAMN04488052_102596, A0A1H8S8X7)
  1-(5-phospho-beta-D-ribosyl)-ATP + diphosphate = 5-phospho-alpha-D-ribose 1-diphosphate + ATP [RHEA:18473]
Step 2 of 9: phosphoribosyl-ATP diphosphatase (EC 3.6.1.31). Genes: hisE (SAMN04488052_10428, A0A1H8TBG2)
  1-(5-phospho-beta-D-ribosyl)-ATP + H2O = 1-(5-phospho-beta-D-ribosyl)-5'-AMP + diphosphate + H(+) [RHEA:22828]
Step 3 of 9: phosphoribosyl-AMP cyclohydrolase (EC 3.5.4.19); phosphoribosyl-ATP diphosphatase (EC 3.6.1.31). Genes: hisI (SAMN04488052_10429, A0A1H8TCJ8)
  1-(5-phospho-beta-D-ribosyl)-5'-AMP + H2O = 1-(5-phospho-beta-D-ribosyl)-5-[(5-phospho-beta-D-ribosylamino)methylideneamino]imidazole-4-carboxamide [RHEA:20049]
  1-(5-phospho-beta-D-ribosyl)-ATP + H2O = 1-(5-phospho-beta-D-ribosyl)-5'-AMP + diphosphate + H(+) [RHEA:22828]
Step 4 of 9: 1-(5-phosphoribosyl)-5-[(5-phosphoribosylamino)methylideneamino]imidazole-4-carboxamide isomerase (EC 5.3.1.16). Genes: hisA (SAMN04488052_10431, A0A1H8TBR5)
  1-(5-phospho-beta-D-ribosyl)-5-[(5-phospho-beta-D-ribosylamino)methylideneamino]imidazole-4-carboxamide = 5-[(5-phospho-1-deoxy-D-ribulos-1-ylimino)methylamino]-1-(5-phospho-beta-D-ribosyl)imidazole-4-carboxamide [RHEA:15469]
Step 5 of 9: imidazole glycerol-phosphate synthase (EC 4.3.2.10). Genes: hisF (SAMN04488052_10430, A0A1H8TBQ6)
  5-[(5-phospho-1-deoxy-D-ribulos-1-ylimino)methylamino]-1-(5-phospho-beta-D-ribosyl)imidazole-4-carboxamide + L-glutamine = D-erythro-1-(imidazol-4-yl)glycerol 3-phosphate + 5-amino-1-(5-phospho-beta-D-ribosyl)imidazole-4-carboxamide + L-glutamate + H(+) [RHEA:24793]
Step 5 of 9: imidazole glycerol-phosphate synthase (EC 4.3.2.10); glutaminase (EC 3.5.1.2). Genes: hisH (SAMN04488052_10432, A0A1H8TCR8)
  5-[(5-phospho-1-deoxy-D-ribulos-1-ylimino)methylamino]-1-(5-phospho-beta-D-ribosyl)imidazole-4-carboxamide + L-glutamine = D-erythro-1-(imidazol-4-yl)glycerol 3-phosphate + 5-amino-1-(5-phospho-beta-D-ribosyl)imidazole-4-carboxamide + L-glutamate + H(+) [RHEA:24793]
  L-glutamine + H2O = L-glutamate + NH4(+) [RHEA:15889]
Step 6 of 9: imidazoleglycerol-phosphate dehydratase (EC 4.2.1.19). Genes: hisB (SAMN04488052_10433, A0A1H8TCP9)
  D-erythro-1-(imidazol-4-yl)glycerol 3-phosphate = 3-(imidazol-4-yl)-2-oxopropyl phosphate + H2O [RHEA:11040]
Step 7 of 9: histidinol-phosphate transaminase (EC 2.6.1.9). Genes: hisC (SAMN04488052_102249, A0A1H8RV54), hisC (SAMN04488052_102594, A0A1H8S8C6)
  L-histidinol phosphate + 2-oxoglutarate = 3-(imidazol-4-yl)-2-oxopropyl phosphate + L-glutamate [RHEA:23744]
Step 9 of 9: histidinol dehydrogenase (EC 1.1.1.23). Genes: hisD (SAMN04488052_102595, A0A1H8S8E0)
  L-histidinol + 2 NAD(+) + H2O = L-histidine + 2 NADH + 3 H(+) [RHEA:20641]

Not placed at a step:
Other members. Genes: hisZ (SAMN04488052_101889, A0A1H8QZI4)
